Gluconeogenesis in Clostridium tarantellae

Class: Carbohydrate biosynthesis. Proteins placed by automatic annotation (unreviewed entries).

Member: glucose-6-phosphate isomerase (EC 5.3.1.9). Genes: pgi (GBZ86_06295, A0A6I1MML0)
  alpha-D-glucose 6-phosphate = beta-D-fructose 6-phosphate [RHEA:11816]
Member: triose-phosphate isomerase (EC 5.3.1.1). Genes: tpiA (GBZ86_03275, A0A6I1MHB4)
  D-glyceraldehyde 3-phosphate = dihydroxyacetone phosphate [RHEA:18585]
Member: L-serine ammonia-lyase (EC 4.3.1.17). Genes: sdaAB (GBZ86_12055, A0A6I1MM82), sdaAB (GBZ86_05995, A0A6I1MSV0)
  L-serine = pyruvate + NH4(+) [RHEA:19169]
